Organism: Lactobacillus hominis DSM 23910 = CRBIP 24.179. Proteins placed by automatic annotation (unreviewed entries).

Sub-pathway: 2-hydroxy-3-oxobutyl phosphate from D-ribulose 5-phosphate
Step 1 of 1: 3,4-dihydroxy-2-butanone-4-phosphate synthase (EC 4.1.99.12); GTP cyclohydrolase II (EC 3.5.4.25). Genes: ribA (BN55_00895, I7IVR3)
  D-ribulose 5-phosphate = (2S)-2-hydroxy-3-oxobutyl phosphate + formate + H(+) [RHEA:18457]
  GTP + 4 H2O = 2,5-diamino-6-hydroxy-4-(5-phosphoribosylamino)-pyrimidine + formate + 2 phosphate + 3 H(+) [RHEA:23704]

Sub-pathway: 5-amino-6-(D-ribitylamino)uracil from GTP
Step 2 of 4: diaminohydroxyphosphoribosylaminopyrimidine deaminase (EC 3.5.4.26); 5-amino-6-(5-phosphoribosylamino)uracil reductase (EC 1.1.1.193). Genes: BN55_00905 (I7KH90)
  2,5-diamino-6-hydroxy-4-(5-phosphoribosylamino)-pyrimidine + H2O + H(+) = 5-amino-6-(5-phospho-D-ribosylamino)uracil + NH4(+) [RHEA:21868]
  5-amino-6-(5-phospho-D-ribitylamino)uracil + NADP(+) = 5-amino-6-(5-phospho-D-ribosylamino)uracil + NADPH + H(+) [RHEA:17845]

Sub-pathway: riboflavin from 2-hydroxy-3-oxobutyl phosphate and 5-amino-6-(D-ribitylamino)uracil
Step 1 of 2: 6,7-dimethyl-8-ribityllumazine synthase (EC 2.5.1.78). Genes: ribH (BN55_00890, I7L6C0)
  (2S)-2-hydroxy-3-oxobutyl phosphate + 5-amino-6-(D-ribitylamino)uracil = 6,7-dimethyl-8-(1-D-ribityl)lumazine + phosphate + 2 H2O + H(+) [RHEA:26152]

Pathway: riboflavin biosynthesis (cofactor biosynthesis) in Lactobacillus hominis DSM 23910 = CRBIP 24.179.
